Organism: Monascus purpureus. Proteins placed by automatic annotation (unreviewed entries).

Sub-pathway: acetoacetate and fumarate from L-phenylalanine
Step 6 of 6: fumarylacetoacetase (EC 3.7.1.2). Genes: MPDQ_007790 (A0A507QRJ9), MPDQ_004771 (A0A507QZZ4)
  4-fumarylacetoacetate + H2O = acetoacetate + fumarate + H(+) [RHEA:10244]

Not placed at a step:
Other members. Genes: MPDQ_004768 (A0A507R0W3), MPDQ_004770 (A0A507R255)

Pathway: L-phenylalanine degradation (amino-acid degradation) in Monascus purpureus.
